Organism: Fibrella aestuarina BUZ 2. Proteins placed by automatic annotation (unreviewed entries).

Sub-pathway: NH(3) and pyruvate from L-alanine
Step 1 of 1: alanine dehydrogenase (EC 1.4.1.1). Genes: FAES_1598 (I0K655)
  L-alanine + NAD(+) + H2O = pyruvate + NH4(+) + NADH + H(+) [RHEA:18405]

Pathway: L-alanine degradation via dehydrogenase pathway (amino-acid degradation) in Fibrella aestuarina BUZ 2.
